Sphingolipid metabolism - Odoribacter splanchnicus
KEGG pathway osp00600
Organism: Odoribacter splanchnicus (Prokaryotes > Bacteria > Bacteroidota > Odoribacter)
Projected from a reference pathway through KEGG orthologs, so not all of it need apply to this organism.
Class: Metabolism > Lipid metabolism

Reactions
3-Dehydrosphinganine => Oxidized ceramide. 3-Dehydrosphinganine + Acyl-CoA <=> Oxidized ceramide + CoA (R13552, EC 2.3.1.-). Catalysed by bacterial ceramide synthase: Odosp_1677.
Lactosylceramide => Glucosylceramide. Lactosylceramide + H2O <=> Glucosylceramide + D-Galactose (R03355, EC 3.2.1.23). Catalysed by beta-galactosidase: Odosp_2818, Odosp_3085.
Gangliotriaosylceramide-II3 sulfate => Lactosylceramide sulfate. Gangliotriaosylceramide-II3 sulfate + H2O <=> Lactosylceramide sulfate + N-Acetyl-D-galactosamine (R12963, EC 3.2.1.52). Catalysed by hexosaminidase: Odosp_0251, Odosp_0352, Odosp_2446, Odosp_2447.
Globoside => alpha-D-Galactosyl-(1->4)-beta-D-galactosyl-(1->4)-beta-D-glucosyl-(1<->1)-ceramide. alpha-D-Galactosyl-(1->4)-beta-D-galactosyl-(1->4)-beta-D-glucosyl-(1<->1)-ceramide + N-Acetyl-D-galactosamine <=> Globoside + H2O (R04184, EC 3.2.1.52). Catalysed by hexosaminidase: Odosp_0251, Odosp_0352, Odosp_2446, Odosp_2447.
N-Acetyl-D-galactosaminyl-(N-acetylneuraminyl)-D-galactosyl-D-glucosylceramide => GM3. N-Acetyl-D-galactosaminyl-(N-acetylneuraminyl)-D-galactosyl-D-glucosylceramide + H2O <=> GM3 + N-Acetyl-D-galactosamine (R04586, EC 3.2.1.52). Catalysed by hexosaminidase: Odosp_0251, Odosp_0352, Odosp_2446, Odosp_2447.
GA2 => Lactosylceramide. GA2 + H2O <=> Lactosylceramide + N-Acetyl-D-galactosamine (R03492, EC 3.2.1.52). Catalysed by hexosaminidase: Odosp_0251, Odosp_0352, Odosp_2446, Odosp_2447.
